# Lipoic acid metabolism - Diprion similis
KEGG pathway dsm00785
Organism: Diprion similis (Eukaryotes > Animals > Insects > Hymenoptera)
The steps and any description are KEGG's general ones. This genome's genes are matched to them by orthology.
Class: Metabolism > Metabolism of cofactors and vitamins

Pyruvate oxidation, pyruvate => acetyl-CoA (module M00307, complete in this genome)
(1) Pyruvate + Thiamin diphosphate => 2-(alpha-Hydroxyethyl)thiamine diphosphate. Pyruvate + Thiamin diphosphate <=> 2-(alpha-Hydroxyethyl)thiamine diphosphate + CO2 (R00014, EC 1.2.4.1). Catalysed by pyruvate dehydrogenase E1 component subunit alpha: 124407992; pyruvate dehydrogenase E1 component subunit beta: Pdhb (124411701).
(2) 2-(alpha-Hydroxyethyl)thiamine diphosphate + Enzyme N6-(lipoyl)lysine <=> [Dihydrolipoyllysine-residue acetyltransferase] S-acetyldihydrolipoyllysine + Thiamin diphosphate (R03270, EC 1.2.4.1). Catalysed by pyruvate dehydrogenase E1 component subunit alpha: 124407992; pyruvate dehydrogenase E1 component subunit beta: Pdhb.
(3) [Dihydrolipoyllysine-residue acetyltransferase] S-acetyldihydrolipoyllysine => Acetyl-CoA + Enzyme N6-(dihydrolipoyl)lysine. Acetyl-CoA + Enzyme N6-(dihydrolipoyl)lysine <=> CoA + [Dihydrolipoyllysine-residue acetyltransferase] S-acetyldihydrolipoyllysine (R02569, EC 2.3.1.12). Catalysed by pyruvate dehydrogenase E2 component (dihydrolipoyllysine-residue acetyltransferase): 124412427, muc (124412889).
  Alternative to steps 1-3: Pyruvate => Acetyl-CoA. Pyruvate + CoA + NAD+ <=> Acetyl-CoA + CO2 + NADH + H+ (R00209, EC 1.2.1.104). Catalysed by pyruvate dehydrogenase E1 component subunit alpha: 124407992; pyruvate dehydrogenase E1 component subunit beta: Pdhb; dihydrolipoyl dehydrogenase: 124410043; pyruvate dehydrogenase E2 component (dihydrolipoyllysine-residue acetyltransferase): 124412427, muc.
(4) Enzyme N6-(dihydrolipoyl)lysine <=> Enzyme N6-(lipoyl)lysine. Enzyme N6-(dihydrolipoyl)lysine + NAD+ <=> Enzyme N6-(lipoyl)lysine + NADH + H+ (R07618, EC 1.8.1.4). Catalysed by dihydrolipoyl dehydrogenase: 124410043.

Glycine cleavage system (module M00621, complete in this genome)
(1) Glycine + Lipoylprotein <=> [Protein]-S8-aminomethyldihydrolipoyllysine + CO2 (R03425, EC 1.4.4.2). Catalysed by glycine cleavage system P protein (glycine dehydrogenase): 124409293.
(2) [Protein]-S8-aminomethyldihydrolipoyllysine + Tetrahydrofolate <=> Dihydrolipoylprotein + 5,10-Methylenetetrahydrofolate + Ammonia (R04125, EC 2.1.2.10). Catalysed by glycine cleavage system T protein (aminomethyltransferase): 124412346.
(3) Dihydrolipoylprotein <=> Lipoylprotein. Dihydrolipoylprotein + NAD+ <=> Lipoylprotein + NADH + H+ (R03815, EC 1.8.1.4). Catalysed by dihydrolipoyl dehydrogenase: 124410043.
(4) From the substrate of step 2: Glycine + Tetrahydrofolate => Ammonia + 5,10-Methylenetetrahydrofolate. Glycine + Tetrahydrofolate + NAD+ <=> 5,10-Methylenetetrahydrofolate + Ammonia + CO2 + NADH + H+ (R01221, EC 1.4.1.27). Catalysed by glycine cleavage system P protein (glycine dehydrogenase): 124409293; dihydrolipoyl dehydrogenase: 124410043; glycine cleavage system T protein (aminomethyltransferase): 124412346; glycine cleavage system H protein: ppl (124404442).

Lipoic acid biosynthesis, eukaryotes, octanoyl-ACP => dihydrolipoyl-H (module M00882, complete in this genome)
(1) Octanoyl-[acp] => [Glycine cleavage system H]-N6-octanoyl-L-lysine. Octanoyl-[acp] + Glycine cleavage system H <=> [Glycine cleavage system H]-N6-octanoyl-L-lysine + Acyl-carrier protein (R12428, EC 2.3.1.181). Catalysed by lipoyl(octanoyl) transferase 2: Lipt2 (124409241).
(2) [Glycine cleavage system H]-N6-octanoyl-L-lysine => Dihydrolipoylprotein. [Glycine cleavage system H]-N6-octanoyl-L-lysine + [Fe-S] cluster scaffold protein carrying a [4Fe-4S]2+ cluster + 2 S-Adenosyl-L-methionine + 2 Reduced [2Fe-2S] ferredoxin + 8 H+ <=> Dihydrolipoylprotein + [Fe-S] cluster scaffold protein + 2 Hydrogen sulfide + 4 Fe2+ + 2 L-Methionine + 2 5'-Deoxyadenosine + 2 Oxidized [2Fe-2S] ferredoxin (R12424, EC 2.8.1.8). Catalysed by lipoyl synthase: Las (124412332).

Further reactions
  [Lipoyl-carrier protein E2]-N6-octanoyl-L-lysine => Enzyme N6-(dihydrolipoyl)lysine. [Lipoyl-carrier protein E2]-N6-octanoyl-L-lysine + [Fe-S] cluster scaffold protein carrying a [4Fe-4S]2+ cluster + 2 S-Adenosyl-L-methionine + 2 Reduced [2Fe-2S] ferredoxin + 8 H+ <=> Enzyme N6-(dihydrolipoyl)lysine + [Fe-S] cluster scaffold protein + 2 Hydrogen sulfide + 4 Fe2+ + 2 L-Methionine + 2 5'-Deoxyadenosine + 2 Oxidized [2Fe-2S] ferredoxin (R12423, EC 2.8.1.8). Catalysed by lipoyl synthase: Las.
  Links Enzyme N6-(dihydrolipoyl)lysine + 2-Methylpropanoyl-CoA and [Dihydrolipoyllysine-residue (2-methylpropanoyl)transferase] S-(2-methylpropanoyl)dihydrolipoyllysine. 2-Methylpropanoyl-CoA + Enzyme N6-(dihydrolipoyl)lysine <=> CoA + [Dihydrolipoyllysine-residue (2-methylpropanoyl)transferase] S-(2-methylpropanoyl)dihydrolipoyllysine (R02662, EC 2.3.1.168). Catalysed by 2-oxoisovalerate dehydrogenase E2 component (dihydrolipoyl transacylase): Dbct (124410777).
  Links Enzyme N6-(dihydrolipoyl)lysine + (S)-2-Methylbutanoyl-CoA and [Dihydrolipoyllysine-residue (2-methylpropanoyl)transferase] S-(2-methylbutanoyl)dihydrolipoyllysine. (S)-2-Methylbutanoyl-CoA + Enzyme N6-(dihydrolipoyl)lysine <=> CoA + [Dihydrolipoyllysine-residue (2-methylpropanoyl)transferase] S-(2-methylbutanoyl)dihydrolipoyllysine (R03174, EC 2.3.1.168). Catalysed by 2-oxoisovalerate dehydrogenase E2 component (dihydrolipoyl transacylase): Dbct.
  Links Enzyme N6-(dihydrolipoyl)lysine + 3-Methylbutanoyl-CoA and [Dihydrolipoyllysine-residue (2-methylpropanoyl)transferase] S-(3-methylbutanoyl)dihydrolipoyllysine. 3-Methylbutanoyl-CoA + Enzyme N6-(dihydrolipoyl)lysine <=> CoA + [Dihydrolipoyllysine-residue (2-methylpropanoyl)transferase] S-(3-methylbutanoyl)dihydrolipoyllysine (R04097, EC 2.3.1.168). Catalysed by 2-oxoisovalerate dehydrogenase E2 component (dihydrolipoyl transacylase): Dbct.
  2-Oxoglutarate + Thiamin diphosphate => 3-Carboxy-1-hydroxypropyl-ThPP. 2-Oxoglutarate + Thiamin diphosphate <=> 3-Carboxy-1-hydroxypropyl-ThPP + CO2 (R00621, EC 1.2.4.2). Catalysed by 2-oxoglutarate dehydrogenase E1 component: 124405277, Nc73EF (124409640).
  3-Carboxy-1-hydroxypropyl-ThPP + Enzyme N6-(lipoyl)lysine <=> [Dihydrolipoyllysine-residue succinyltransferase] S-succinyldihydrolipoyllysine + Thiamin diphosphate (R03316, EC 1.2.4.2). Catalysed by 2-oxoglutarate dehydrogenase E1 component: 124405277, Nc73EF.
  Links Thiamin diphosphate + 3-Methyl-2-oxobutanoic acid and 2-Methyl-1-hydroxypropyl-ThPP. 3-Methyl-2-oxobutanoic acid + Thiamin diphosphate <=> 2-Methyl-1-hydroxypropyl-ThPP + CO2 (R07599, EC 1.2.4.4). Catalysed by 2-oxoisovalerate dehydrogenase E1 component subunit alpha: BckdhA (124409502); 2-oxoisovalerate dehydrogenase E1 component subunit beta: BckdhB (124416450).
  Links 2-Methyl-1-hydroxypropyl-ThPP + Enzyme N6-(lipoyl)lysine and Thiamin diphosphate + [Dihydrolipoyllysine-residue (2-methylpropanoyl)transferase] S-(2-methylpropanoyl)dihydrolipoyllysine. 2-Methyl-1-hydroxypropyl-ThPP + Enzyme N6-(lipoyl)lysine <=> [Dihydrolipoyllysine-residue (2-methylpropanoyl)transferase] S-(2-methylpropanoyl)dihydrolipoyllysine + Thiamin diphosphate (R07600, EC 1.2.4.4). Catalysed by 2-oxoisovalerate dehydrogenase E1 component subunit alpha: BckdhA; 2-oxoisovalerate dehydrogenase E1 component subunit beta: BckdhB.
  Links Thiamin diphosphate + 4-Methyl-2-oxopentanoate and 3-Methyl-1-hydroxybutyl-ThPP. 4-Methyl-2-oxopentanoate + Thiamin diphosphate <=> 3-Methyl-1-hydroxybutyl-ThPP + CO2 (R07601, EC 1.2.4.4). Catalysed by 2-oxoisovalerate dehydrogenase E1 component subunit alpha: BckdhA; 2-oxoisovalerate dehydrogenase E1 component subunit beta: BckdhB.
  Links 3-Methyl-1-hydroxybutyl-ThPP + Enzyme N6-(lipoyl)lysine and Thiamin diphosphate + [Dihydrolipoyllysine-residue (2-methylpropanoyl)transferase] S-(3-methylbutanoyl)dihydrolipoyllysine. 3-Methyl-1-hydroxybutyl-ThPP + Enzyme N6-(lipoyl)lysine <=> [Dihydrolipoyllysine-residue (2-methylpropanoyl)transferase] S-(3-methylbutanoyl)dihydrolipoyllysine + Thiamin diphosphate (R07602, EC 1.2.4.4). Catalysed by 2-oxoisovalerate dehydrogenase E1 component subunit alpha: BckdhA; 2-oxoisovalerate dehydrogenase E1 component subunit beta: BckdhB.
  Links Thiamin diphosphate + (S)-3-Methyl-2-oxopentanoic acid and 2-Methyl-1-hydroxybutyl-ThPP. (S)-3-Methyl-2-oxopentanoic acid + Thiamin diphosphate <=> 2-Methyl-1-hydroxybutyl-ThPP + CO2 (R07603, EC 1.2.4.4). Catalysed by 2-oxoisovalerate dehydrogenase E1 component subunit alpha: BckdhA; 2-oxoisovalerate dehydrogenase E1 component subunit beta: BckdhB.
  Links 2-Methyl-1-hydroxybutyl-ThPP + Enzyme N6-(lipoyl)lysine and Thiamin diphosphate + [Dihydrolipoyllysine-residue (2-methylpropanoyl)transferase] S-(2-methylbutanoyl)dihydrolipoyllysine. 2-Methyl-1-hydroxybutyl-ThPP + Enzyme N6-(lipoyl)lysine <=> [Dihydrolipoyllysine-residue (2-methylpropanoyl)transferase] S-(2-methylbutanoyl)dihydrolipoyllysine + Thiamin diphosphate (R07604, EC 1.2.4.4). Catalysed by 2-oxoisovalerate dehydrogenase E1 component subunit alpha: BckdhA; 2-oxoisovalerate dehydrogenase E1 component subunit beta: BckdhB.
  Thiamin diphosphate + 2-Oxoadipate => 4-Carboxy-1-hydroxybutyryl-ThPP. 2-Oxoadipate + Thiamin diphosphate <=> 4-Carboxy-1-hydroxybutyryl-ThPP + CO2 (R13166, EC 1.2.4.-). Catalysed by 2-oxoadipate dehydrogenase E1 component: 124405831.
  4-Carboxy-1-hydroxybutyryl-ThPP + Enzyme N6-(lipoyl)lysine <=> [Dihydrolipoyllysine-residue succinyltransferase] S-glutaryldihydrolipoyllysine + Thiamin diphosphate (R13167, EC 1.2.4.-). Catalysed by 2-oxoadipate dehydrogenase E1 component: 124405831.
  [Dihydrolipoyllysine-residue succinyltransferase] S-glutaryldihydrolipoyllysine => Enzyme N6-(dihydrolipoyl)lysine + Glutaryl-CoA. Glutaryl-CoA + Enzyme N6-(dihydrolipoyl)lysine <=> CoA + [Dihydrolipoyllysine-residue succinyltransferase] S-glutaryldihydrolipoyllysine (R02571, EC 2.3.1.61). Catalysed by 2-oxoglutarate dehydrogenase E2 component (dihydrolipoamide succinyltransferase): 124414016.
  [Dihydrolipoyllysine-residue succinyltransferase] S-succinyldihydrolipoyllysine => Succinyl-CoA + Enzyme N6-(dihydrolipoyl)lysine. Succinyl-CoA + Enzyme N6-(dihydrolipoyl)lysine <=> CoA + [Dihydrolipoyllysine-residue succinyltransferase] S-succinyldihydrolipoyllysine (R02570, EC 2.3.1.61). Catalysed by 2-oxoglutarate dehydrogenase E2 component (dihydrolipoamide succinyltransferase): 124414016.

Modules complete in this genome
  Glycine cleavage system (M00621)
  Pyruvate oxidation, pyruvate => acetyl-CoA (M00307)
  Lipoic acid biosynthesis, eukaryotes, octanoyl-ACP => dihydrolipoyl-H (M00882)
